lupulone and humulone biosynthesis in Paragemmobacter aquarius
Subsystem of Gemmobacter-aquarius (paromita98/RECONSTRUCTION-OF-GENOME-SCALE-METABOLIC-MODEL), a genome-scale metabolic model of Paragemmobacter aquarius. It holds 3 reactions and 2 genes.

- ATP + CoA + Acetate → PPi + H+ + AMP + Acetyl-CoA in the cytosol. Acetate:CoA ligase (AMP-forming) (EC 6.2.1.1), encoded by NZ_CP028918_1_2774132_2775970 or NZ_CP028918_1_3220655_3218724.
- ATP + Acetate → PPi + Acetyl adenylate in the cytosol. ATP:acetate adenylyltransferase (EC 6.2.1.1), encoded by NZ_CP028918_1_2774132_2775970 or NZ_CP028918_1_3220655_3218724.
- CoA + Acetyl adenylate → H+ + AMP + Acetyl-CoA in the cytosol. acetyl adenylate:CoA acetyltransferase (EC 6.2.1.1), encoded by NZ_CP028918_1_2774132_2775970 or NZ_CP028918_1_3220655_3218724.

Genes: NZ_CP028918_1_2774132_2775970, NZ_CP028918_1_3220655_3218724